Plant polysaccharide degradation in Bacillus licheniformis 5NAP23
Subsystem of AGORA2 Bacillus licheniformis 5NAP23, a genome-scale metabolic model of Bacillus licheniformis 5NAP23, version 2.01. It holds 7 reactions and 3 genes.

reaction | equation | compartment | EC | gene rule | PMID
ARABASE3e: arabinotriose arabinosidase | Arabinotriose + 2 H2O => 3 L-arabinose | extracellular space | 3.2.1.55 | Bacillus_licheniformis_5NAP23__.RAST.CDS.2287 | -
GALS3: a-galactosidase (melibiose) | H2O + Melibiose => D-Galactose + D-glucose | cytosol | 3.2.1.22 | Bacillus_licheniformis_5NAP23__.RAST.CDS.4257 | -
STYSGH: a-galactosidase (stachyose) | H2O + Stachyose <=> D-Galactose + Raffinose | cytosol | 3.2.1.22 | Bacillus_licheniformis_5NAP23__.RAST.CDS.4257 | -
RAFGH: Raffinose galactohydrolase | H2O + Raffinose => D-Galactose + Sucrose | cytosol | 3.2.1.22 | Bacillus_licheniformis_5NAP23__.RAST.CDS.4257 | -
SUCR: sucrose hydrolyzing enzyme | H2O + Sucrose => D-Fructose + D-glucose | cytosol | 3.2.1.26 | Bacillus_licheniformis_5NAP23__.RAST.CDS.1746 | -
INULINASE: Inulin degradation by beta-2->1-fructanase | 29 H2O + Chicory inulin => 29 D-Fructose + D-glucose | cytosol | - | - | -
PECTIN_DEGe: Pectin degradation, extracellular | 390 H2O + H+ + pectins => 390 D-Galacturonate + 195 methanol | extracellular space | 3.2.1.15 | - | -